MapMan bin: Cell wall organisation > sporopollenin > exine wall formation > primexine deposition factor (NPU)
Species: Arabidopsis thaliana
Database: MapMan bin assignment (PLAZA 5.0)
Identifier: 21.8.3.3
Parent bin: Cell wall organisation > sporopollenin > exine wall formation

Genes assigned to this bin (1):
- NPU (ATP-dependent helicase/deoxyribonuclease subunit B)
